One subsystem of 2490855.3 (emmamglass/ProbioticsAndWomensHealth), a genome-scale metabolic model of Lachnoanaerobaculum gingivalis: 26 reactions and 30 genes.
The model file names no subsystems; reactions are grouped by the subsystem or pathway that their identifiers have in BiGG, VMH, KEGG or MetaCyc, so a group may be only a fragment of its pathway.
Identifiers like lua:D4A81_00965 are KEGG genes, often of other species, which seem to stand in for this genome's matching genes.

- 5-Methylthioadenosine + H2O ⇌ 5-Methylthio-D-ribose + Adenine in the cytosol. 5'-methylthioadenosine nucleosidase (EC 3.2.2.16, 3.2.2.9), encoded by lua:D4A81_00965.
- H2O + S-Adenosyl-homocysteine ⇌ S-Ribosylhomocysteine + Adenine in the cytosol. S-Adenosyl-L-homocysteine homocysteinylribohydrolase (EC 3.2.2.9), encoded by lua:D4A81_00965.
- S-Ribosylhomocysteine → N-(3-Oxododecanoyl)homoserine lactone + Homocysteine in the cytosol. S-(5-deoxy-D-ribos-5-yl)-L-homocysteine homocysteine-lyase[(4S)-4,5-dihydroxypentan-2,3-dione-forming] (EC 4.4.1.21), encoded by lua:D4A81_00695.
- Homocysteine + 5-Methyltetrahydrofolate ⇌ L-Methionine + Tetrahydrofolate in the cytosol. 5-Methyltetrahydrofolate:L-homocysteine S-methyltransferase (EC 2.1.1.13), encoded by pmo:Pmob_1792 or lua:D4A81_08345 or eel:EUBELI_01383 or daa:AKL17_2636.
- H2O + ATP + L-Methionine → Phosphate + PPi + S-Adenosyl-L-methionine + H+ in the cytosol. Methionine Adenosyltransferase (EC 2.5.1.6), encoded by lua:D4A81_04200.
- DNA cytosine + S-Adenosyl-L-methionine ⇌ DNA 5-methylcytosine + S-Adenosyl-homocysteine + H+ in the cytosol. DNA (cytosine-5-)-methyltransferase (EC 2.1.1.37), encoded by blau:DQQ01_14690 or kan:IMCC3317_00230 or tsu:Tresu_0530 or echg:FY206_05140 or ank:AnaeK_3948 or gle:CJD39_08640 or anr:Ana3638_05625.
- 4-methylthio 2-oxobutyrate + L-Glutamate ⇌ 2-Oxoglutarate + L-Methionine in the cytosol. 2-keto-4-methylthiobutyrate transamination (EC 2.6.1.5, 2.6.1.57), encoded by mdv:C5Q96_00430.
- L-Cysteate + 2-Oxoglutarate ⇌ 3-Sulfopyruvate + L-Glutamate in the cytosol. L-Cysteate:2-oxoglutarate aminotransferase (EC 2.6.1.1), encoded by lua:D4A81_05795.
- 3-Sulfinoalanine + 2-Oxoglutarate ⇌ 3-Sulfinopyruvate + L-Glutamate in the cytosol. 3-Sulfino-L-Alanine:2-Oxoglutarate Aminotransferase (EC 2.6.1.1), encoded by lua:D4A81_05795.
- L-Glutamate + Mercaptopyruvate ⇌ 2-Oxoglutarate + L-Cysteine in the cytosol. CGT (EC 2.6.1.1, 2.6.1.3), encoded by lua:D4A81_05795.
- H2O + L-Cysteine → NH3 + Pyruvate + H+ + H2S in the cytosol. L-Cysteine Hydrogen-Sulfide-Lyase (Deaminating; Pyruvate-Forming) (EC 4.1.99.1, 4.4.1.1, 4.4.1.28), encoded by clo:HMPREF0868_0274 or lua:D4A81_01650 or mfe:Mefer_1194.
- L-Cystine + H2O ⇌ Thiocysteine + NH3 + Pyruvate in the cytosol. L-Cystine L-Cysteine-Lyase (Deaminating) (EC 4.4.1.1, 4.4.1.8), encoded by clo:HMPREF0868_0274 or lua:D4A81_01650.
- H2S + O-Acetyl-L-serine → Acetate + L-Cysteine in the cytosol. Cysteine Synthase (EC 2.5.1.47, 2.5.1.65), encoded by lua:D4A81_07930.
- L-Cysteine + O-Acetyl-L-homoserine → Acetate + H+ + Cystathionine in the cytosol. O-Acetyl-L-Homoserine Succinate-Lyase (Adding Cysteine) (EC 2.5.1.48), encoded by lua:D4A81_01645.
- L-Cysteine + O-Succinyl-L-homoserine → Succinate + H+ + (2R)-2-azaniumyl-4-{[(2R)-2-azaniumyl-2-carboxylatoethyl]sulfanyl}butanoate in the cytosol. O-Succinylhomoserine (Thiol)-Lyase (EC 2.5.1.48, 4.2.99.9), encoded by lua:D4A81_01645.
- (2R)-2-azaniumyl-4-{[(2R)-2-azaniumyl-2-carboxylatoethyl]sulfanyl}butanoate + H2O → NH3 + Pyruvate + Homocysteine in the cytosol. Beta-cystathionase (EC 4.4.1.8), encoded by clo:HMPREF0868_0274 or lua:D4A81_01650.
- H2S + O-Acetyl-L-homoserine → Acetate + Homocysteine in the cytosol. O-Acetyl-L-Homoserine:Hydrogen Sulfide S-(3-Amino-3-Carboxypropyl)Transferase (EC 2.5.1.49, 4.2.99.10), encoded by lua:D4A81_04955.
- H2O + L-Methionine → MTTL + NH3 + 2-Oxobutyrate in the cytosol. L-Methionine methanethiol-lyase (deaminating) (EC 4.4.1.11), encoded by cck:Ccar_00035.
- ATP + 5-Methylthio-D-ribose → methylthioribose-1-phosphate + ADP + H+ in the cytosol. ATP:S5-methyl-5-thio-D-ribose 1-phosphotransferase (EC 2.7.1.100), encoded by cbol:CGC65_01270.
- methylthioribose-1-phosphate ⇌ methylthioribulose-1-phosphate in the cytosol. 5-Methylthio-5-deoxy-D-ribose-1-phosphate ketol-isomerase (EC 5.3.1.23), encoded by cbol:CGC65_01275.
- L-Serine + Acetyl-CoA ⇌ CoA + O-Acetyl-L-serine in the cytosol. Serine Acetyltransferase (EC 2.3.1.30), encoded by lua:D4A81_02100.
- Succinyl-CoA + L-Homoserine → O-Succinyl-L-homoserine + CoA in the cytosol. Homoserine O-Succinyltransferase (EC 2.3.1.46), encoded by lua:D4A81_02880.
- H2O + O-Succinyl-L-homoserine → NH3 + Succinate + H+ + 2-Oxobutyrate in the cytosol. METBALT-RXN (EC 2.5.1.48, 4.3.1.-), encoded by lua:D4A81_01645.
- Acetyl-CoA + L-Homoserine → O-Acetyl-L-homoserine + CoA in the cytosol. Acetyl-CoA:L-homoserine O-acetyltransferase (EC 2.3.1.31), encoded by lua:D4A81_02880.
- 3-Mercaptolactate + NAD ⇌ Mercaptopyruvate + NADH + H+ in the cytosol. 3-Mercaptolactate:NAD+ oxidoreductase (EC 1.1.1.27), encoded by lua:D4A81_03320.
- L-Serine ⇌ Dehydroalanine + H2O in the cytosol. L-Serine hydro-lyase (deaminating) (EC 4.3.1.17), encoded by lua:D4A81_06150 or lua:D4A81_06155.

Subsystem: Cysteine and methionine metabolism